Organism: Natrinema J7-2, genome GCF_000281695.1 (Euryarchaeota); 1 of 12 orthologous groups of one pathway present.

- TadC, Flp/Tad pilus assembly platform protein TadC (COG2064): NJ7G_RS14760 (WP_014865264.1, 688 aa)
Not found in this genome: CpaA (COG4960), CpaB (COG3745), CpaC (COG4964), CpaE (COG4963), CpaF (COG4962), Flp (COG3847), RcpB (COG6008), TadB (COG4965), TadD (COG5010), TadE (COG4961), TadF (COG6007)

Pathway or system: Flp/Tad pili.
